A KEGG organism pathway
Organism: Microtus oregoni (creeping vole) (Eukaryotes > Animals > Mammals > Rodents)
Genes are placed on KEGG's reference pathway by orthology. The organism may not use every step.

## Reaction sequence 1
1) beta-D-Glucose 6-phosphate => D-Glucono-1,5-lactone 6-phosphate. beta-D-Glucose 6-phosphate + NADP+ <=> D-Glucono-1,5-lactone 6-phosphate + NADPH + H+ (R02736, EC 1.1.1.363, 1.1.1.49). Catalysed by glucose-6-phosphate 1-dehydrogenase: 121437197, 121440263; hexose-6-phosphate dehydrogenase: 121448395, 121441804. Alternatively: beta-D-Glucose 6-phosphate + NAD+ <=> D-Glucono-1,5-lactone 6-phosphate + NADH + H+ (R10907, EC 1.1.1.363). Catalysed by glucose-6-phosphate 1-dehydrogenase: 121437197, 121440263.
2) D-Glucono-1,5-lactone 6-phosphate => 6-Phospho-D-gluconate. D-Glucono-1,5-lactone 6-phosphate + H2O <=> 6-Phospho-D-gluconate (R02035, EC 3.1.1.31). Catalysed by 6-phosphogluconolactonase: Pgls (121462794); hexose-6-phosphate dehydrogenase: 121448395, 121441804.
3) 6-Phospho-D-gluconate => D-Ribulose 5-phosphate. 6-Phospho-D-gluconate + NADP+ <=> D-Ribulose 5-phosphate + CO2 + NADPH + H+ (R01528, EC 1.1.1.44). Catalysed by 6-phosphogluconate dehydrogenase: 121447944, 121441741. Alternatively: 6-Phospho-D-gluconate + NAD+ <=> D-Ribulose 5-phosphate + CO2 + NADH + H+ (R10221, EC 1.1.1.343). Catalysed by 6-phosphogluconate dehydrogenase: 121447944, 121441741.
4) D-Ribulose 5-phosphate <=> D-Xylulose 5-phosphate (R01529, EC 5.1.3.1). Catalysed by ribulose-phosphate 3-epimerase: Rpe (121433352).
5) From the product of step 3: D-Ribulose 5-phosphate <=> D-Ribose 5-phosphate. D-Ribose 5-phosphate <=> D-Ribulose 5-phosphate (R01056, EC 5.3.1.6). Catalysed by ribose 5-phosphate isomerase A: Rpia (121438806).
6) D-Ribose 5-phosphate + D-Xylulose 5-phosphate <=> Sedoheptulose 7-phosphate + D-Glyceraldehyde 3-phosphate. Sedoheptulose 7-phosphate + D-Glyceraldehyde 3-phosphate <=> D-Ribose 5-phosphate + D-Xylulose 5-phosphate (R01641, EC 2.2.1.1). Catalysed by transketolase: Tkt (121455053), Tktl2 (121463141).
7) Sedoheptulose 7-phosphate + D-Glyceraldehyde 3-phosphate <=> D-Erythrose 4-phosphate + D-Fructose 6-phosphate (R08575, EC 2.2.1.2). Catalysed by transaldolase: Taldo1 (121457599).
8) D-Erythrose 4-phosphate + D-Xylulose 5-phosphate <=> D-Fructose 6-phosphate + D-Glyceraldehyde 3-phosphate. D-Fructose 6-phosphate + D-Glyceraldehyde 3-phosphate <=> D-Erythrose 4-phosphate + D-Xylulose 5-phosphate (R01067, EC 2.2.1.1). Catalysed by transketolase: Tkt, Tktl2.
9) D-Fructose 6-phosphate <=> alpha-D-Glucose 6-phosphate. alpha-D-Glucose 6-phosphate <=> D-Fructose 6-phosphate (R13199, EC 5.3.1.9). Catalysed by glucose-6-phosphate isomerase: 121465541, Gpi (121449141).
10) alpha-D-Glucose 6-phosphate <=> beta-D-Glucose 6-phosphate (R02739, EC 5.3.1.9). Catalysed by glucose-6-phosphate isomerase: 121465541, Gpi.

## Further reactions
* D-Fructose 6-phosphate => D-Fructose 1,6-bisphosphate. ATP + D-Fructose 6-phosphate <=> ADP + D-Fructose 1,6-bisphosphate (R00756, EC 2.7.1.11). Catalysed by 6-phosphofructokinase 1: Pfkp (121432556), Pfkm (121441503), Pfkl (121435395).
* D-Fructose 1,6-bisphosphate <=> D-Glyceraldehyde 3-phosphate. D-Fructose 1,6-bisphosphate <=> Glycerone phosphate + D-Glyceraldehyde 3-phosphate (R01068, EC 4.1.2.13). Catalysed by fructose-bisphosphate aldolase, class I: Aldoc (121456493), Aldoa (121457960), Aldob (121451968), 121439036, 121432469, 121441911.
* D-Ribose 5-phosphate <=> 5-Phospho-alpha-D-ribose 1-diphosphate. ATP + D-Ribose 5-phosphate <=> AMP + 5-Phospho-alpha-D-ribose 1-diphosphate (R01049, EC 2.7.6.1). Catalysed by ribose-phosphate pyrophosphokinase: 121457302, Prps1l1 (121452506), 121436940, 121444432, 121437144, Prps2 (121439509), 121435573.
* D-Fructose 1,6-bisphosphate => D-Fructose 6-phosphate. D-Fructose 1,6-bisphosphate + H2O <=> D-Fructose 6-phosphate + Orthophosphate (R00762, EC 3.1.3.11). Catalysed by fructose-1,6-bisphosphatase I: 121453372, 121453487, 121443370, 121443387.
* alpha-D-Glucose 6-phosphate <=> beta-D-Fructose 6-phosphate (R02740, EC 5.3.1.9). Catalysed by glucose-6-phosphate isomerase: 121465541, Gpi.
* D-Gluconic acid => 6-Phospho-D-gluconate. ATP + D-Gluconic acid <=> ADP + 6-Phospho-D-gluconate (R01737, EC 2.7.1.12). Catalysed by gluconokinase: 121453620, 121443913.
* D-Glycerate => 2-Phospho-D-glycerate. D-Glycerate + ATP <=> 2-Phospho-D-glycerate + ADP (R08572, EC 2.7.1.165). Catalysed by glycerate 2-kinase: Glyctk (121464122).
* D-Glucono-1,5-lactone => D-Gluconic acid. D-Glucono-1,5-lactone + H2O <=> D-Gluconic acid (R01519, EC 3.1.1.17). Catalysed by gluconolactonase: 121443691, 121443705, 121443740, 121443742.
* D-Ribose <=> D-Ribose 5-phosphate. ATP + D-Ribose <=> ADP + D-Ribose 5-phosphate (R01051, EC 2.7.1.15). Catalysed by ribokinase: Rbks (121432928).
* alpha-D-Ribose 1-phosphate <=> D-Ribose 5-phosphate (R01057, EC 5.4.2.2, 5.4.2.7). Catalysed by phosphoglucomutase: Pgm1 (121448140); phosphoglucomutase / phosphopentomutase: Pgm2 (121460811).
* Sedoheptulose => Sedoheptulose 7-phosphate. ATP + Sedoheptulose <=> ADP + Sedoheptulose 7-phosphate (R01844, EC 2.7.1.14). Catalysed by sedoheptulokinase: Shpk (121456531).
* 2-Deoxy-D-ribose 1-phosphate <=> 2-Deoxy-D-ribose 5-phosphate (R02749, EC 5.4.2.7). Catalysed by phosphoglucomutase / phosphopentomutase: Pgm2.
* 2-Deoxy-D-ribose 5-phosphate <=> D-Glyceraldehyde 3-phosphate. 2-Deoxy-D-ribose 5-phosphate <=> D-Glyceraldehyde 3-phosphate + Acetaldehyde (R01066, EC 4.1.2.4). Catalysed by deoxyribose-phosphate aldolase: Dera (121438873).
* Deoxyribose <=> 2-Deoxy-D-ribose 5-phosphate. 2-Deoxy-D-ribose 5-phosphate + ADP <=> Deoxyribose + ATP (R02750, EC 2.7.1.15). Catalysed by ribokinase: Rbks.

## Compounds on the reference map, across all species
Pyruvate; D-Glucose; D-Fructose 6-phosphate; D-Ribose 5-phosphate; D-Glyceraldehyde 3-phosphate; 5-Phospho-alpha-D-ribose 1-diphosphate; D-Ribose; 3-Phospho-D-glycerate; D-Glucono-1,5-lactone; D-Ribulose 5-phosphate; 2-Dehydro-3-deoxy-D-gluconate; beta-D-Glucose; D-Xylulose 5-phosphate; D-Gluconic acid; D-Glycerate; D-Erythrose 4-phosphate; 6-Phospho-D-gluconate; D-Fructose 1,6-bisphosphate; D-Glyceraldehyde; alpha-D-Ribose 1-phosphate; 2-Phospho-D-glycerate; alpha-D-Glucose 6-phosphate; 2-Deoxy-D-ribose 1-phosphate; 2-Deoxy-D-ribose 5-phosphate; D-Ribose 1,5-bisphosphate; beta-D-Glucose 6-phosphate; D-Ribulose 1,5-bisphosphate; 6-Phospho-2-dehydro-D-gluconate; D-Glucono-1,5-lactone 6-phosphate; Deoxyribose; Sedoheptulose; 2-Amino-2-deoxy-D-gluconate; 2-Dehydro-3-deoxy-6-phospho-D-gluconate; Sedoheptulose 7-phosphate; D-arabino-Hex-3-ulose 6-phosphate; 2-Keto-D-gluconic acid; D-Glucosaminate-6-phosphate

This pathway is Pentose phosphate pathway - Microtus oregoni (creeping vole).
KEGG pathway morg00030
Class: Metabolism > Carbohydrate metabolism

The pentose phosphate pathway is a process of glucose turnover that produces NADPH as reducing equivalents and pentoses as essential parts of nucleotides. There are two different phases in the pathway. One is irreversible oxidative phase in which glucose-6P is converted to ribulose-5P by oxidative decarboxylation, and NADPH is generated. The other is reversible non-oxidative phase in which phosphorylated sugars are interconverted to generate xylulose-5P, ribulose-5P, and ribose-5P. Phosphoribosyl pyrophosphate (PRPP) formed from ribose-5P is an activated compound used in the biosynthesis of histidine and purine/pyrimidine nucleotides. This pathway map also shows the Entner-Doudoroff pathway where 6-P-gluconate is dehydrated and then cleaved into pyruvate and glyceraldehyde-3P.

## Modules complete in this genome
* Pentose phosphate pathway (Pentose phosphate cycle) (M00004)
* PRPP biosynthesis, ribose-5P => PRPP (M00005)
* Pentose phosphate pathway, oxidative phase, glucose-6P => ribulose-5P (M00006)
* Pentose phosphate pathway, non-oxidative phase, fructose-6P => ribose-5P (M00007)

## Related pathways
* Glycolysis / Gluconeogenesis; Pentose and glucuronate interconversions; Galactose metabolism; Purine metabolism; Pyrimidine metabolism; Histidine metabolism; Glyoxylate and dicarboxylate metabolism; Vitamin B6 metabolism
